Pentose phosphate pathway in Nocardia vermiculata NBRC 100427
Subsystem of EMBL GEMs Nocardia vermiculata NBRC 100427, a genome-scale metabolic model of Nocardia vermiculata NBRC 100427. It holds 10 reactions and 9 genes.
The model file names no subsystems; reactions are grouped by the subsystem or pathway that their identifiers have in BiGG, VMH, KEGG or MetaCyc, so a group may be only a fragment of its pathway.

1. Glucose 6-phosphate dehydrogenase, EC 1.1.1.49
   D-Glucose 6-phosphate + Nicotinamide adenine dinucleotide phosphate <-> 6-phospho-D-glucono-1,5-lactone + H+ + Nicotinamide adenine dinucleotide phosphate - reduced  (cytosol)
   Genes: WP_067869061.1 or WP_067880130.1

2. 6-phosphogluconolactonase, EC 3.1.1.31
   6-phospho-D-glucono-1,5-lactone + H2O -> 6-Phospho-D-gluconate + H+  (cytosol)
   Genes: WP_067880124.1

3. Phosphogluconate dehydrogenase, EC 1.1.1.44
   6-Phospho-D-gluconate + Nicotinamide adenine dinucleotide phosphate -> CO2 + Nicotinamide adenine dinucleotide phosphate - reduced + D-Ribulose 5-phosphate  (cytosol)
   Genes: WP_067869107.1 or WP_067877245.1

4. Ribulose 5-phosphate 3-epimerase, EC 5.1.3.1
   D-Ribulose 5-phosphate <-> D-Xylulose 5-phosphate  (cytosol)
   Genes: WP_067872273.1

5. Transketolase, EC 2.2.1.1
   Alpha-D-Ribose 5-phosphate + D-Xylulose 5-phosphate <-> Glyceraldehyde 3-phosphate + Sedoheptulose 7-phosphate  (cytosol)
   Genes: WP_067880136.1

6. Transaldolase, EC 2.2.1.2
   Glyceraldehyde 3-phosphate + Sedoheptulose 7-phosphate <-> D-Erythrose 4-phosphate + D-Fructose 6-phosphate  (cytosol)
   Genes: WP_067880133.1

7. Transketolase, EC 2.2.1.1
   D-Erythrose 4-phosphate + D-Xylulose 5-phosphate <-> D-Fructose 6-phosphate + Glyceraldehyde 3-phosphate  (cytosol)
   Genes: WP_067880136.1

8. Ribose-5-phosphate isomerase, EC 5.3.1.6
   Alpha-D-Ribose 5-phosphate <-> D-Ribulose 5-phosphate  (cytosol)
   Genes: WP_067868776.1

9. Glucose 6 phosphate isomerase, EC 5.3.1.9
   D-Glucose 6-phosphate <-> Beta D glucose 6 phosphate  (cytosol)

10. Beta-D-Glucose-6-phosphate NADP+ 1-oxoreductase, EC 1.1.1.49
   Nicotinamide adenine dinucleotide phosphate + Beta D glucose 6 phosphate -> 6-phospho-D-glucono-1,5-lactone + H+ + Nicotinamide adenine dinucleotide phosphate - reduced  (cytosol)
   Genes: WP_067869061.1

Genes: WP_067869061.1, WP_067880130.1, WP_067869107.1, WP_067877245.1, WP_067880124.1, WP_067872273.1, WP_067868776.1, WP_067880133.1, WP_067880136.1